Pathway: Valine, leucine and isoleucine degradation - Kosakonia cowanii
KEGG pathway kco00280
Organism: Kosakonia cowanii (Prokaryotes > Bacteria > Enterobacteria > Kosakonia)
Derived from the reference map by orthology, which does not show that the pathway is active here.
Class: Metabolism > Amino acid metabolism

## Reactions
L-Leucine <=> 4-Methyl-2-oxopentanoate. L-Leucine + 2-Oxoglutarate <=> 4-Methyl-2-oxopentanoate + L-Glutamate (R01090, EC 2.6.1.42). Catalysed by branched-chain amino acid aminotransferase: BWI95_22980.
Enzyme N6-(dihydrolipoyl)lysine => Enzyme N6-(lipoyl)lysine. Enzyme N6-(dihydrolipoyl)lysine + NAD+ <=> Enzyme N6-(lipoyl)lysine + NADH + H+ (R07618, EC 1.8.1.4). Catalysed by dihydrolipoyl dehydrogenase: BWI95_01720, BWI95_11225.
2-Methylbut-2-enoyl-CoA => (2S,3S)-3-Hydroxy-2-methylbutanoyl-CoA. (2S,3S)-3-Hydroxy-2-methylbutanoyl-CoA <=> 2-Methylbut-2-enoyl-CoA + H2O (R04204, EC 4.2.1.17). Catalysed by 3-hydroxyacyl-CoA dehydrogenase / enoyl-CoA hydratase / 3-hydroxybutyryl-CoA epimerase: BWI95_21265; 3-hydroxyacyl-CoA dehydrogenase / enoyl-CoA hydratase / 3-hydroxybutyryl-CoA epimerase / enoyl-CoA isomerase: BWI95_22600.
(2S,3S)-3-Hydroxy-2-methylbutanoyl-CoA <=> 2-Methylacetoacetyl-CoA. (2S,3S)-3-Hydroxy-2-methylbutanoyl-CoA + NAD+ <=> 2-Methylacetoacetyl-CoA + NADH + H+ (R04203, EC 1.1.1.35). Catalysed by 3-hydroxyacyl-CoA dehydrogenase / enoyl-CoA hydratase / 3-hydroxybutyryl-CoA epimerase: BWI95_21265; 3-hydroxyacyl-CoA dehydrogenase / enoyl-CoA hydratase / 3-hydroxybutyryl-CoA epimerase / enoyl-CoA isomerase: BWI95_22600.
2-Methylacetoacetyl-CoA => Propanoyl-CoA + Acetyl-CoA. Propanoyl-CoA + Acetyl-CoA <=> CoA + 2-Methylacetoacetyl-CoA (R00927, EC 2.3.1.16). Catalysed by acetyl-CoA acyltransferase: BWI95_21270, BWI95_22605.
Acetyl-CoA <=> Acetoacetyl-CoA. 2 Acetyl-CoA <=> CoA + Acetoacetyl-CoA (R00238, EC 2.3.1.16, 2.3.1.9). Catalysed by acetyl-CoA C-acetyltransferase: BWI95_05815; acetyl-CoA acyltransferase: BWI95_21270, BWI95_22605.
2-Methylprop-2-enoyl-CoA => (S)-3-Hydroxyisobutyryl-CoA. 2-Methylprop-2-enoyl-CoA + H2O <=> (S)-3-Hydroxyisobutyryl-CoA (R04224, EC 4.2.1.17). Catalysed by 3-hydroxyacyl-CoA dehydrogenase / enoyl-CoA hydratase / 3-hydroxybutyryl-CoA epimerase: BWI95_21265; 3-hydroxyacyl-CoA dehydrogenase / enoyl-CoA hydratase / 3-hydroxybutyryl-CoA epimerase / enoyl-CoA isomerase: BWI95_22600.
3-Methylcrotonyl-CoA <=> 3-Hydroxyisovaleryl-CoA. 3-Hydroxyisovaleryl-CoA <=> 3-Methylcrotonyl-CoA + H2O (R04137, EC 4.2.1.17). Catalysed by 3-hydroxyacyl-CoA dehydrogenase / enoyl-CoA hydratase / 3-hydroxybutyryl-CoA epimerase: BWI95_21265; 3-hydroxyacyl-CoA dehydrogenase / enoyl-CoA hydratase / 3-hydroxybutyryl-CoA epimerase / enoyl-CoA isomerase: BWI95_22600.
L-Valine <=> 3-Methyl-2-oxobutanoic acid. L-Valine + 2-Oxoglutarate <=> 3-Methyl-2-oxobutanoic acid + L-Glutamate (R01214, EC 2.6.1.42). Catalysed by branched-chain amino acid aminotransferase: BWI95_22980.
L-Isoleucine <=> (S)-3-Methyl-2-oxopentanoic acid. L-Isoleucine + 2-Oxoglutarate <=> (S)-3-Methyl-2-oxopentanoic acid + L-Glutamate (R02199, EC 2.6.1.42). Catalysed by branched-chain amino acid aminotransferase: BWI95_22980.
